Organism: Silene latifolia. Proteins placed by automatic annotation (unreviewed entries).

Sub-pathway: (S)-tetrahydrodipicolinate from L-aspartate
Step 1 of 4: aspartate kinase (EC 2.7.2.4). Genes: G5DX44, G5DX45
  L-aspartate + ATP = 4-phospho-L-aspartate + ADP [RHEA:23776]

Pathway: L-lysine biosynthesis via DAP pathway (amino-acid biosynthesis) in Silene latifolia.
